AMP biosynthesis via de novo pathway in Providencia alcalifaciens DSM 30120

Class: Purine metabolism. Proteins placed by automatic annotation (unreviewed entries).

Sub-pathway: AMP from IMP
Step 1 of 2: adenylosuccinate synthase (EC 6.3.4.4). Genes: purA (PROVALCAL_01008, B6XCE4)
  IMP + L-aspartate + GTP = N(6)-(1,2-dicarboxyethyl)-AMP + GDP + phosphate + 2 H(+) [RHEA:15753]
Step 2 of 2: adenylosuccinate lyase (EC 4.3.2.2). Genes: purB (PROVALCAL_03936, B6XKM6)
  (2S)-2-[5-amino-1-(5-phospho-beta-D-ribosyl)imidazole-4-carboxamido]succinate = 5-amino-1-(5-phospho-beta-D-ribosyl)imidazole-4-carboxamide + fumarate [RHEA:23920]
  N(6)-(1,2-dicarboxyethyl)-AMP = fumarate + AMP [RHEA:16853]
